Thhalv10004616m.g targets
Eutrema salsugineum, PlantRegMap

Method: promoter motif matches that lie in conserved elements or pass the FunTFBS conservation filter

Targets with a functional binding site (FunTFBS) (46):
Thhalv10015155m.g, Thhalv10006551m.g, Thhalv10010115m.g, Thhalv10007059m.g, Thhalv10020862m.g, Thhalv10015959m.g, Thhalv10006033m.g, Thhalv10020324m.g, Thhalv10021316m.g, Thhalv10024441m.g, Thhalv10018551m.g, Thhalv10027776m.g, Thhalv10024311m.g, Thhalv10023373m.g, Thhalv10019063m.g, Thhalv10011723m.g, Thhalv10004356m.g, Thhalv10025480m.g, Thhalv10007411m.g, Thhalv10004375m.g, Thhalv10026935m.g, Thhalv10027256m.g, Thhalv10000944m.g, Thhalv10025156m.g, Thhalv10013963m.g,
Thhalv10011162m.g, Thhalv10024632m.g, Thhalv10026611m.g, Thhalv10007551m.g, Thhalv10005818m.g, Thhalv10016381m.g, Thhalv10019029m.g, Thhalv10016319m.g, Thhalv10003167m.g, Thhalv10000019m.g, Thhalv10004637m.g, Thhalv10013634m.g, Thhalv10011309m.g, Thhalv10012580m.g, Thhalv10004581m.g, Thhalv10010256m.g, Thhalv10020400m.g, Thhalv10013906m.g, Thhalv10008492m.g, Thhalv10019408m.g, Thhalv10020555m.g

Targets with a motif in a conserved element (172):
Thhalv10021553m.g, Thhalv10013463m.g, Thhalv10002502m.g, Thhalv10024234m.g, Thhalv10004329m.g, Thhalv10004040m.g, Thhalv10022709m.g, Thhalv10004621m.g, Thhalv10022265m.g, Thhalv10027940m.g, Thhalv10020489m.g, Thhalv10003724m.g, Thhalv10023088m.g, Thhalv10017780m.g, Thhalv10008465m.g, Thhalv10024773m.g, Thhalv10000899m.g, Thhalv10007636m.g, Thhalv10002140m.g, Thhalv10001593m.g, Thhalv10013869m.g, Thhalv10001599m.g, Thhalv10021914m.g, Thhalv10025170m.g, Thhalv10017560m.g,
Thhalv10008858m.g, Thhalv10012182m.g, Thhalv10012838m.g, Thhalv10025838m.g, Thhalv10012858m.g, Thhalv10021666m.g, Thhalv10014209m.g, Thhalv10005528m.g, Thhalv10009263m.g, Thhalv10023363m.g, Thhalv10005208m.g, Thhalv10028208m.g, Thhalv10016340m.g, Thhalv10020200m.g, Thhalv10012545m.g, Thhalv10012459m.g, Thhalv10018905m.g, Thhalv10007640m.g, Thhalv10023530m.g, Thhalv10027398m.g, Thhalv10008684m.g, Thhalv10001230m.g, Thhalv10022643m.g, Thhalv10029460m.g, Thhalv10013404m.g,
Thhalv10007148m.g, Thhalv10013713m.g, Thhalv10014903m.g, Thhalv10013815m.g, Thhalv10011396m.g, Thhalv10010111m.g, Thhalv10005374m.g, Thhalv10025685m.g, Thhalv10016842m.g, Thhalv10017390m.g, Thhalv10024967m.g, Thhalv10005423m.g, Thhalv10006519m.g, Thhalv10024457m.g, Thhalv10007711m.g, Thhalv10001567m.g, Thhalv10024525m.g, Thhalv10010400m.g, Thhalv10023154m.g, Thhalv10010689m.g, Thhalv10018240m.g, Thhalv10027073m.g, Thhalv10013737m.g, Thhalv10026066m.g, Thhalv10014193m.g,
Thhalv10024603m.g, Thhalv10016848m.g, Thhalv10010438m.g, Thhalv10021323m.g, Thhalv10003779m.g, Thhalv10011667m.g, Thhalv10023300m.g, Thhalv10025013m.g, Thhalv10026440m.g, Thhalv10011228m.g, Thhalv10016783m.g, Thhalv10015355m.g, Thhalv10019432m.g, Thhalv10018399m.g, Thhalv10016586m.g, Thhalv10020513m.g, Thhalv10020348m.g, Thhalv10010308m.g, Thhalv10014540m.g, Thhalv10007004m.g, Thhalv10022703m.g, Thhalv10026035m.g, Thhalv10028823m.g, Thhalv10015344m.g, Thhalv10014669m.g,
Thhalv10025157m.g, Thhalv10000079m.g, Thhalv10016410m.g, Thhalv10004842m.g, Thhalv10023428m.g, Thhalv10022396m.g, Thhalv10027319m.g, Thhalv10025860m.g, Thhalv10001548m.g, Thhalv10004576m.g, Thhalv10020585m.g, Thhalv10017264m.g, Thhalv10027269m.g, Thhalv10002529m.g, Thhalv10029061m.g, Thhalv10018992m.g, Thhalv10011223m.g, Thhalv10008999m.g, Thhalv10015160m.g, Thhalv10026325m.g, Thhalv10025853m.g, Thhalv10016957m.g, Thhalv10023665m.g, Thhalv10013098m.g, Thhalv10005112m.g,
Thhalv10011468m.g, Thhalv10026244m.g, Thhalv10016844m.g, Thhalv10018104m.g, Thhalv10008195m.g, Thhalv10024791m.g, Thhalv10001229m.g, Thhalv10001575m.g, Thhalv10010038m.g, Thhalv10018266m.g, Thhalv10022712m.g, Thhalv10003723m.g, Thhalv10007839m.g, Thhalv10022648m.g, Thhalv10004488m.g, Thhalv10006205m.g, Thhalv10028422m.g, Thhalv10024580m.g, Thhalv10021726m.g, Thhalv10024295m.g, Thhalv10018196m.g, Thhalv10016366m.g, Thhalv10003946m.g, Thhalv10020272m.g, Thhalv10001320m.g,
Thhalv10005552m.g, Thhalv10014875m.g, Thhalv10021044m.g, Thhalv10006097m.g, Thhalv10024360m.g, Thhalv10006266m.g, Thhalv10026890m.g, Thhalv10006094m.g, Thhalv10016604m.g, Thhalv10007970m.g, Thhalv10005495m.g, Thhalv10015250m.g, Thhalv10024611m.g, Thhalv10001004m.g, Thhalv10027420m.g, Thhalv10017261m.g, Thhalv10008695m.g, Thhalv10015385m.g, Thhalv10012158m.g, Thhalv10017882m.g, Thhalv10011428m.g, Thhalv10026744m.g
